L-phenylalanine degradation in Mycolicibacterium llatzerense

Class: Amino-acid degradation. Proteins placed by automatic annotation (unreviewed entries).

Other members. Genes: TL10_21520 (A0A0D1L9P8)
